Carbohydrate metabolism > gluconeogenesis > pyruvate orthophosphate dikinase activity > regulatory pyruvate orthophosphate dikinase kinase
Brassica rapa, MapMan bin assignment (PLAZA 5.0)

Identifier: 3.10.2.2
Parent bin: Carbohydrate metabolism > gluconeogenesis > pyruvate orthophosphate dikinase activity

Genes assigned to this bin (3):
- BraA01t04644Z
- BraA01t01201Z
- BraA05t23181Z
